One subsystem of phaeogem Aureococcus anophagefferens, a genome-scale metabolic model of Aureococcus anophagefferens: 5 reactions and 29 genes.

- sucrose + H2O => β-D-fructofuranose + D-glucopyranose in the cytosol. R06088, encoded by (EGB11181) or (EGB09408) or (EGB12287) or (EGB06670) or (EGB08416) or (EGB08417).
- β-D-fructofuranose + ATP => H+ + β-D-fructofuranose 1-phosphate + ADP in the cytosol. ATP:D-fructose 1-phosphotransferase, encoded by EGB12006.
- β-D-fructofuranose 1-phosphate <=> glycerone phosphate + D-glyceraldehyde in the cytosol. D-Fructose 1-phosphate D-glyceraldehyde-3-phosphate-lyase, encoded by (EGB06859) or (EGB07323) or (EGB05823) or (EGB12879) or (EGB06059) or (EGB08591 and EGB05823) or (EGB10870 and EGB04348) or (EGB05343 and EGB12578) or (EGB12855) or (EGB11142).
- D-glyceraldehyde 3-phosphate <=> glycerone phosphate in the cytosol. D-Glyceraldehyde-3-phosphate ketol-isomerase, encoded by (EGB05380 and EGB03062) or (EGB09904 and EGB12563 and EGB06243) or (EGB10290) or (EGB04923) or (EGB09450) or (EGB07870).
- D-glyceraldehyde + ATP => H+ + D-glyceraldehyde 3-phosphate + ADP in the cytosol. ATP:D-glyceraldehyde 3-phosphotransferase, encoded by EGB09816.

Genes: EGB11181, EGB09408, EGB12287, EGB06670, EGB08416, EGB08417, EGB12006, EGB06859, EGB07323, EGB05823, EGB12879, EGB06059, EGB08591, EGB10870, EGB04348, EGB05343, EGB12578, EGB12855, EGB11142, EGB09816, EGB05380, EGB03062, EGB09904, EGB12563, EGB06243, EGB10290, EGB04923, EGB09450, EGB07870

Subsystem: sucrose degradation V (sucrose alpha-glucosidase)